Organism: Arabidopsis thaliana
Source: MapMan bin assignment (PLAZA 5.0)

MnmA pathway (1):
AT1G51310

GTPase (1):
AT1G78010

MapMan bin: RNA processing > organelle machinery > RNA modification > tRNA modification
Identifier: 16.11.3.1
Parent bin: RNA processing > organelle machinery > RNA modification
Child terms with annotated genes: RNA processing > organelle machinery > RNA modification > tRNA modification > MnmA pathway (1); RNA processing > organelle machinery > RNA modification > tRNA modification > GTPase (TrmE) (1)
